Urea cycle in Comamonas serinivorans

Class: Nitrogen metabolism. Proteins placed by automatic annotation (unreviewed entries).

Sub-pathway: L-ornithine and urea from L-arginine
Step 1 of 1: arginase (EC 3.5.3.1). Genes: CCO03_00460 (A0A1Y0EJB0)
  L-arginine + H2O = urea + L-ornithine [RHEA:20569]
